# Carotenoid biosynthesis - Chromobacterium violaceum
KEGG pathway cvi00906
Organism: Chromobacterium violaceum (Prokaryotes > Bacteria > Betaproteobacteria > Chromobacterium)
The steps and any description are KEGG's general ones. This genome's genes are matched to them by orthology.
Class: Metabolism > Metabolism of terpenoids and polyketides

[Reactions]
Geranylgeranyl diphosphate => Prephytoene diphosphate. 2 Geranylgeranyl diphosphate <=> Diphosphate + Prephytoene diphosphate (R02065, EC 2.5.1.32). Catalysed by 15-cis-phytoene synthase: CV_2978.
Prephytoene diphosphate => 15-cis-Phytoene. Prephytoene diphosphate <=> Diphosphate + 15-cis-Phytoene (R04218, EC 2.5.1.32). Catalysed by 15-cis-phytoene synthase: CV_2978.
Prephytoene diphosphate => 15-cis-Phytoene. Prephytoene diphosphate <=> all-trans-Phytoene + Diphosphate (R07270, EC 2.5.1.32). Catalysed by 15-cis-phytoene synthase: CV_2978.
